Organism: Bacteroides caecimuris. Proteins placed by automatic annotation (unreviewed entries).

Sub-pathway: GDP-L-fucose from GDP-alpha-D-mannose
Step 2 of 2: GDP-L-fucose synthase (EC 1.1.1.271). Genes: fcl (A4V03_07010, A0A1C7GYC1)
  GDP-beta-L-fucose + NADP(+) = GDP-4-dehydro-alpha-D-rhamnose + NADPH + H(+) [RHEA:18885]

Pathway: GDP-L-fucose biosynthesis via de novo pathway (nucleotide-sugar biosynthesis) in Bacteroides caecimuris.
